Fatty acids biosynthesis in Nanobdella aerobiophila

Genome GCF_023169545.1 (Other_Archaea); 1 of 15 orthologous groups present.

- FabG, 3-oxoacyl-[acyl-carrier-protein] reductase (COG1028; EC 1.1.1.100): MJ2HA_RS00365 (WP_258393291.1, 231 aa)
Not found in this genome: AccA (COG0825), AccB (COG0511), AccC (COG0439), AccD (COG0777), FabD (COG0331), FabH (COG0332), FabA (COG0764), FabI (COG0623), FabB (COG0304), PaaJ (COG0183), FadB (COG1250), CaiD (COG1024), CaiA (COG1960), AcpP (COG0236)
